L-methionine biosynthesis via de novo pathway in Mumia zhuanghuii

Class: Amino-acid biosynthesis. Proteins placed by automatic annotation (unreviewed entries).

Sub-pathway: L-homoserine from L-aspartate
Step 1 of 3: aspartate kinase (EC 2.7.2.4). Genes: FHE65_14145 (A0A5C4MKX9), FE697_004205 (A0A5Q6S4I6)
  L-aspartate + ATP = 4-phospho-L-aspartate + ADP [RHEA:23776]
Step 2 of 3: aspartate-semialdehyde dehydrogenase (EC 1.2.1.11). Genes: asd (FHE65_14150, A0A5C4MLY9), asd (FE697_004210, A0A5Q6S3X5)
  L-aspartate 4-semialdehyde + phosphate + NADP(+) = 4-phospho-L-aspartate + NADPH + H(+) [RHEA:24284]
Step 3 of 3: homoserine dehydrogenase (EC 1.1.1.3). Genes: FHE65_19380 (A0A5C4MIN1), FE697_009705 (A0A5Q6S0E0)
  L-homoserine + NAD(+) = L-aspartate 4-semialdehyde + NADH + H(+) [RHEA:15757]
  L-homoserine + NADP(+) = L-aspartate 4-semialdehyde + NADPH + H(+) [RHEA:15761]

Sub-pathway: L-methionine from L-homocysteine (MetH route)
Step 1 of 1: methionine synthase (EC 2.1.1.13). Genes: metH (FHE65_28610, A0A5C4MCT8), metH (FE697_018525, A0A5Q6RPZ3)
  (6S)-5-methyl-5,6,7,8-tetrahydrofolate + L-homocysteine = (6S)-5,6,7,8-tetrahydrofolate + L-methionine [RHEA:11172]
